Organism: Macaca mulatta

Receptors in cell-cell communication lists:
1. GHSR: listed by ConnectomeDB2025; inferred from the human pair; PMID 10604470, 11227737, 11314756, 12907757, 15905359, 21402696
2. GPR39: listed by ConnectomeDB2025; inferred from the human pair; PMID 16284174

Ligand: GHRL